Glutamate metabolism in Bacillus campisalis SA2 6
Subsystem of EMBL GEMs Bacillus campisalis SA2 6, a genome-scale metabolic model of Bacillus campisalis SA2 6. It holds 5 reactions and 6 genes.
The model file names no subsystems; reactions are grouped by the subsystem or pathway that their identifiers have in BiGG, VMH, KEGG or MetaCyc, so a group may be only a fragment of its pathway.

1. Glutamine synthetase (GLNS), EC 6.3.1.2
   ATP + L-Glutamate + Ammonium => ADP + L-Glutamine + H+ + Phosphate  (cytosol)
   Genes: WP_046522087.1

2. Glutaminase (GLUN), EC 6.3.5.5
   L-Glutamine + H2O => L-Glutamate + Ammonium  (cytosol)
   Genes: WP_046523983.1

3. Glutamate dehydrogenase  NAD (GLUDxi), EC 1.4.1.4
   L-Glutamate + H2O + NAD+ => 2-Oxoglutarate + H+ + NADH + Ammonium  (cytosol)
   Genes: WP_046524133.1

4. Glutamate dehydrogenase (NADP) (GLUDy), EC 1.4.1.4
   L-Glutamate + H2O + NADP+ <=> 2-Oxoglutarate + H+ + NADPH + Ammonium  (cytosol)
   Genes: WP_046523861.1

5. Glutamate synthase (NADPH) (GLUSy), EC 1.4.1.13
   2-Oxoglutarate + L-Glutamine + H+ + NADPH => 2 L-Glutamate + NADP+  (cytosol)
   Genes: WP_046524255.1 and WP_046524256.1

Genes: WP_046522087.1, WP_046524133.1, WP_046523861.1, WP_046523983.1, WP_046524255.1, WP_046524256.1